UDP-N-acetyl-alpha-D-glucosamine biosynthesis in Nitrosopumilus ureiphilus

Class: Nucleotide-sugar biosynthesis. Proteins placed by automatic annotation (unreviewed entries).

Other members. Genes: C5F50_00740 (A0A7D5M488)
